Hydrogen sulfide biosynthesis in Marivita hallyeonensis

Class: Sulfur metabolism. Proteins placed by automatic annotation (unreviewed entries).

Sub-pathway: sulfite from sulfate
Step 1 of 3: sulfate adenylyltransferase (EC 2.7.7.4); adenylyl-sulfate kinase (EC 2.7.1.25). Genes: cysC (SAMN05443551_3906, A0A1M5XFH0)
  sulfate + ATP + H(+) = adenosine 5'-phosphosulfate + diphosphate [RHEA:18133]
  adenosine 5'-phosphosulfate + ATP = 3'-phosphoadenylyl sulfate + ADP + H(+) [RHEA:24152]
